Pathway: Purine metabolism - Oncorhynchus gorbuscha (pink salmon)
KEGG pathway ogo00230
Organism: Oncorhynchus gorbuscha (pink salmon) (Eukaryotes > Animals > Fishes > other Teleostei)
Projected from a reference pathway through KEGG orthologs, so not all of it need apply to this organism.
Class: Metabolism > Nucleotide metabolism

## Adenine ribonucleotide degradation, AMP => Urate (module M00958, complete in this genome)
(1) AMP => IMP. AMP + H2O <=> IMP + Ammonia (R00181, EC 3.5.4.6). Catalysed by AMP deaminase: 124031296, 124031998.
(2) IMP => Inosine. IMP + H2O <=> Inosine + Orthophosphate (R01126, EC 3.1.3.5). Catalysed by 5'-nucleotidase: 123990911, 123995373, 124002313, 124003205, 124007111, 124009754, 124012283, 124015450, 124034943, nt5c2a (124041317), 124045242, 124048217, 124048861; 5'-nucleotidase: 123990639, nt5e (123994909), 124001911.
(3) From the substrate of step 1: AMP => Adenosine. AMP + H2O <=> Adenosine + Orthophosphate (R00183, EC 3.1.3.5). Catalysed by 5'-nucleotidase: 123990911, 123995373, 124002313, 124003205, 124007111, 124009754, 124012283, 124015450, 124034943, nt5c2a, 124045242, 124048217, 124048861; 5'-nucleotidase: 123990639, nt5e, 124001911.
(4) Adenosine => Inosine. Adenosine + H2O <=> Inosine + Ammonia (R01560, EC 3.5.4.4). Catalysed by purine-nucleoside/S-methyl-5'-thioadenosine phosphorylase / adenosine deaminase: lacc1 (124044067); adenosine deaminase CECR1: ada2b (124014386), 124034500.
(5) Inosine <=> Hypoxanthine. Inosine + Orthophosphate <=> Hypoxanthine + alpha-D-Ribose 1-phosphate (R01863, EC 2.4.2.1). Catalysed by purine-nucleoside phosphorylase: pnp4a (124004371), 124014340; purine-nucleoside/S-methyl-5'-thioadenosine phosphorylase / adenosine deaminase: lacc1.
(6) Hypoxanthine => Xanthine. Hypoxanthine + NAD+ + H2O <=> Xanthine + NADH + H+ (R01768, EC 1.17.1.4). Catalysed by xanthine dehydrogenase/oxidase: xdh (124001236). Alternatively: Hypoxanthine + Oxygen + H2O <=> Xanthine + Hydrogen peroxide (R01769, EC 1.17.3.2). Catalysed by xanthine dehydrogenase/oxidase: xdh.
(7) Xanthine => Urate. Xanthine + NAD+ + H2O <=> Urate + NADH + H+ (R02103, EC 1.17.1.4). Catalysed by xanthine dehydrogenase/oxidase: xdh. Alternatively: Xanthine + H2O + Oxygen <=> Urate + Hydrogen peroxide (R02107, EC 1.17.3.2). Catalysed by xanthine dehydrogenase/oxidase: xdh.

## De novo purine biosynthesis, PRPP + glutamine => IMP (module M00048, complete in this genome)
(1) 5-Phospho-alpha-D-ribose 1-diphosphate + L-Glutamine => 5-Phosphoribosylamine. 5-Phosphoribosylamine + Diphosphate + L-Glutamate <=> L-Glutamine + 5-Phospho-alpha-D-ribose 1-diphosphate + H2O (R01072, EC 2.4.2.14). Catalysed by amidophosphoribosyltransferase: 123996808, 124037871.
(2) 5-Phosphoribosylamine => 5'-Phosphoribosylglycinamide. ATP + 5-Phosphoribosylamine + Glycine <=> ADP + Orthophosphate + 5'-Phosphoribosylglycinamide (R04144, EC 6.3.4.13). Catalysed by phosphoribosylamine--glycine ligase / phosphoribosylglycinamide formyltransferase / phosphoribosylformylglycinamidine cyclo-ligase: gart (124008143).
(3) 5'-Phosphoribosylglycinamide => 5'-Phosphoribosyl-N-formylglycinamide. 10-Formyltetrahydrofolate + 5'-Phosphoribosylglycinamide <=> Tetrahydrofolate + 5'-Phosphoribosyl-N-formylglycinamide (R04325, EC 2.1.2.2). Catalysed by phosphoribosylamine--glycine ligase / phosphoribosylglycinamide formyltransferase / phosphoribosylformylglycinamidine cyclo-ligase: gart.
(4) 5'-Phosphoribosyl-N-formylglycinamide => 2-(Formamido)-N1-(5'-phosphoribosyl)acetamidine. ATP + 5'-Phosphoribosyl-N-formylglycinamide + L-Glutamine + H2O <=> ADP + Orthophosphate + 2-(Formamido)-N1-(5'-phosphoribosyl)acetamidine + L-Glutamate (R04463, EC 6.3.5.3). Catalysed by phosphoribosylformylglycinamidine synthase: pfas (123996893).
(5) 2-(Formamido)-N1-(5'-phosphoribosyl)acetamidine => Aminoimidazole ribotide. ATP + 2-(Formamido)-N1-(5'-phosphoribosyl)acetamidine <=> ADP + Orthophosphate + Aminoimidazole ribotide (R04208, EC 6.3.3.1). Catalysed by phosphoribosylamine--glycine ligase / phosphoribosylglycinamide formyltransferase / phosphoribosylformylglycinamidine cyclo-ligase: gart.
(6) Aminoimidazole ribotide => 5-Carboxyamino-1-(5-phospho-D-ribosyl)imidazole. Reaction R07404. No gene is listed for this step.
(7) 5-Carboxyamino-1-(5-phospho-D-ribosyl)imidazole <=> 1-(5-Phospho-D-ribosyl)-5-amino-4-imidazolecarboxylate. Reaction R07405. No gene is listed for this step.
* Alternative to steps 6-7: Aminoimidazole ribotide <=> 1-(5-Phospho-D-ribosyl)-5-amino-4-imidazolecarboxylate. 1-(5-Phospho-D-ribosyl)-5-amino-4-imidazolecarboxylate <=> Aminoimidazole ribotide + CO2 (R04209, EC 4.1.1.21). Catalysed by phosphoribosylaminoimidazole carboxylase / phosphoribosylaminoimidazole-succinocarboxamide synthase: 123996807, paics (124037869).
(8) 1-(5-Phospho-D-ribosyl)-5-amino-4-imidazolecarboxylate <=> 1-(5'-Phosphoribosyl)-5-amino-4-(N-succinocarboxamide)-imidazole. ATP + 1-(5-Phospho-D-ribosyl)-5-amino-4-imidazolecarboxylate + L-Aspartate <=> ADP + Orthophosphate + 1-(5'-Phosphoribosyl)-5-amino-4-(N-succinocarboxamide)-imidazole (R04591, EC 6.3.2.6). Catalysed by phosphoribosylaminoimidazole carboxylase / phosphoribosylaminoimidazole-succinocarboxamide synthase: 123996807, paics.
(9) 1-(5'-Phosphoribosyl)-5-amino-4-(N-succinocarboxamide)-imidazole <=> 1-(5'-Phosphoribosyl)-5-amino-4-imidazolecarboxamide. 1-(5'-Phosphoribosyl)-5-amino-4-(N-succinocarboxamide)-imidazole <=> Fumarate + 1-(5'-Phosphoribosyl)-5-amino-4-imidazolecarboxamide (R04559, EC 4.3.2.2). Catalysed by adenylosuccinate lyase: 124000351, 124015487.
(10) 1-(5'-Phosphoribosyl)-5-amino-4-imidazolecarboxamide => 1-(5'-Phosphoribosyl)-5-formamido-4-imidazolecarboxamide. Reaction R04560 or R06975. No gene is listed for this step.
(11) 1-(5'-Phosphoribosyl)-5-formamido-4-imidazolecarboxamide <=> IMP. Reaction R01127. No gene is listed for this step.

## Purine degradation, xanthine => urea (module M00546, complete in this genome)
(1) Xanthine => Urate. Reaction R02103 (xdh), as in step 7 of module M00958. Alternatively: Reaction R02107 (xdh), as in step 7 of module M00958.
(2) Urate => 5-Hydroxyisourate. Urate + Oxygen + H2O <=> 5-Hydroxyisourate + Hydrogen peroxide (R02106, EC 1.7.3.3). Catalysed by urate oxidase: uox (123994963).
(3) 5-Hydroxyisourate => 5-Hydroxy-2-oxo-4-ureido-2,5-dihydro-1H-imidazole-5-carboxylate. Reaction R06601. No gene is listed for this step.
(4) 5-Hydroxy-2-oxo-4-ureido-2,5-dihydro-1H-imidazole-5-carboxylate => (S)-Allantoin. 5-Hydroxy-2-oxo-4-ureido-2,5-dihydro-1H-imidazole-5-carboxylate <=> (S)-Allantoin + CO2 (R06604, EC 4.1.1.97). Catalysed by 2-oxo-4-hydroxy-4-carboxy-5-ureidoimidazoline decarboxylase: urad (123991312).
(5) (S)-Allantoin <=> Allantoate. (S)-Allantoin + H2O <=> Allantoate (R02425, EC 3.5.2.5). Catalysed by allantoinase: zgc:103559 (123997561).
(6) Allantoate <=> Urea. Allantoate + H2O <=> (S)-Ureidoglycolate + Urea (R02422, EC 3.5.3.4). Catalysed by allantoicase: allc (123991677).

## Adenine ribonucleotide biosynthesis, IMP => ADP,ATP (module M00049, complete in this genome)
(1) IMP => N6-(1,2-Dicarboxyethyl)-AMP. GTP + IMP + L-Aspartate <=> GDP + Orthophosphate + N6-(1,2-Dicarboxyethyl)-AMP (R01135, EC 6.3.4.4). Catalysed by adenylosuccinate synthase: 123995161, 124001359, 124007299, 124007638, 124038627, adss2 (124040279), 124046416.
(2) N6-(1,2-Dicarboxyethyl)-AMP => AMP. N6-(1,2-Dicarboxyethyl)-AMP <=> Fumarate + AMP (R01083, EC 4.3.2.2). Catalysed by adenylosuccinate lyase: 124000351, 124015487.
(3) AMP <=> ADP. ATP + AMP <=> 2 ADP (R00127, EC 2.7.4.3). Catalysed by adenylate kinase: ak8 (124033996), 124043607, 124048939; adenylate kinase: ak6 (124036633); adenylate/nucleoside-diphosphate kinase: ak9 (123995252). Alternatively: Nucleoside triphosphate + AMP <=> NDP + ADP (R00333, EC 2.7.4.10). Catalysed by nucleoside-triphosphate--adenylate kinase: 123999336, ak3 (124048575).
(4) ADP <=> ATP. ATP + NDP <=> ADP + Nucleoside triphosphate (R00331, EC 2.7.4.6). Catalysed by nucleoside-diphosphate kinase: nme6 (123995460), nme7 (123996034), 123998830, nme4 (124000276), 124000280, 124003606, 124015258, nme2a (124039282), 124048119; adenylate/nucleoside-diphosphate kinase: ak9.

## Deoxyribonucleotide biosynthesis, ADP/GDP/CDP/UDP => dATP/dGTP/dCTP/dUTP (module M00053, complete in this genome)
(1) ADP => dADP. dADP + Thioredoxin disulfide + H2O <=> Thioredoxin + ADP (R02017, EC 1.17.4.1). Catalysed by ribonucleoside-diphosphate reductase subunit M1: 123999969, 124009694; ribonucleoside-diphosphate reductase subunit M2: 123990611, 123994878, rrm2b (124043117).
(2) dADP <=> dATP. ATP + dADP <=> ADP + dATP (R01137, EC 2.7.4.6). Catalysed by nucleoside-diphosphate kinase: nme6, nme7, 123998830, nme4, 124000280, 124003606, 124015258, nme2a, 124048119; adenylate/nucleoside-diphosphate kinase: ak9.
(3) New starting compound: GDP => dGDP. dGDP + Thioredoxin disulfide + H2O <=> GDP + Thioredoxin (R02019, EC 1.17.4.1). Catalysed by ribonucleoside-diphosphate reductase subunit M1: 123999969, 124009694; ribonucleoside-diphosphate reductase subunit M2: 123990611, 123994878, rrm2b.
(4) dGDP <=> dGTP. ATP + dGDP <=> ADP + dGTP (R01857, EC 2.7.4.6). Catalysed by nucleoside-diphosphate kinase: nme6, nme7, 123998830, nme4, 124000280, 124003606, 124015258, nme2a, 124048119; adenylate/nucleoside-diphosphate kinase: ak9.
(5) New starting compound: CDP => dCDP. dCDP + Thioredoxin disulfide + H2O <=> Thioredoxin + CDP (R02024, EC 1.17.4.1). Catalysed by ribonucleoside-diphosphate reductase subunit M1: 123999969, 124009694; ribonucleoside-diphosphate reductase subunit M2: 123990611, 123994878, rrm2b.
(6) dCDP => dCTP. ATP + dCDP <=> ADP + dCTP (R02326, EC 2.7.4.6). Catalysed by nucleoside-diphosphate kinase: nme6, nme7, 123998830, nme4, 124000280, 124003606, 124015258, nme2a, 124048119; adenylate/nucleoside-diphosphate kinase: ak9.
(7) New starting compound: UDP => dUDP. dUDP + Thioredoxin disulfide + H2O <=> Thioredoxin + UDP (R02018, EC 1.17.4.1). Catalysed by ribonucleoside-diphosphate reductase subunit M1: 123999969, 124009694; ribonucleoside-diphosphate reductase subunit M2: 123990611, 123994878, rrm2b.
(8) dUDP => dUTP. ATP + dUDP <=> ADP + dUTP (R02331, EC 2.7.4.6). Catalysed by nucleoside-diphosphate kinase: nme6, nme7, 123998830, nme4, 124000280, 124003606, 124015258, nme2a, 124048119; adenylate/nucleoside-diphosphate kinase: ak9.

## Guanine ribonucleotide biosynthesis, IMP => GDP,GTP (module M00050, partly present)
(1) IMP => Xanthosine 5'-phosphate. IMP + NAD+ + H2O <=> Xanthosine 5'-phosphate + NADH + H+ (R01130, EC 1.1.1.205). Catalysed by IMP dehydrogenase: 123992631.
(2) Xanthosine 5'-phosphate => GMP. ATP + Xanthosine 5'-phosphate + Ammonia <=> AMP + Diphosphate + GMP (R01230, EC 6.3.5.2). Catalysed by GMP synthase (glutamine-hydrolysing): 123992516, 124005146. Alternatively: ATP + Xanthosine 5'-phosphate + L-Glutamine + H2O <=> AMP + Diphosphate + GMP + L-Glutamate (R01231, EC 6.3.5.2). Catalysed by GMP synthase (glutamine-hydrolysing): 123992516, 124005146.
(3) GMP <=> GDP. Reaction R00332. No gene is listed for this step.
(4) GDP <=> GTP. ATP + GDP <=> ADP + GTP (R00330, EC 2.7.4.6). Catalysed by nucleoside-diphosphate kinase: nme6, nme7, 123998830, nme4, 124000280, 124003606, 124015258, nme2a, 124048119; adenylate/nucleoside-diphosphate kinase: ak9.

## Guanine ribonucleotide degradation, GMP => Urate (module M00959, partly present)
(1) GMP => Guanosine. GMP + H2O <=> Guanosine + Orthophosphate (R01227, EC 3.1.3.5). Catalysed by 5'-nucleotidase: 123990911, 123995373, 124002313, 124003205, 124007111, 124009754, 124012283, 124015450, 124034943, nt5c2a, 124045242, 124048217, 124048861; 5'-nucleotidase: 123990639, nt5e, 124001911.
(2) Guanosine <=> Guanine. Guanosine + Orthophosphate <=> Guanine + alpha-D-Ribose 1-phosphate (R02147, EC 2.4.2.1). Catalysed by purine-nucleoside phosphorylase: pnp4a, 124014340; purine-nucleoside/S-methyl-5'-thioadenosine phosphorylase / adenosine deaminase: lacc1.
(3) Guanine => Xanthine. Reaction R01676. No gene is listed for this step.
(4) Xanthine => Urate. Reaction R02103 (xdh), as in step 7 of module M00958. Alternatively: Reaction R02107 (xdh), as in step 7 of module M00958.

## Further reactions
* D-Ribose 5-phosphate => 5-Phospho-alpha-D-ribose 1-diphosphate. ATP + D-Ribose 5-phosphate <=> AMP + 5-Phospho-alpha-D-ribose 1-diphosphate (R01049, EC 2.7.6.1). Catalysed by ribose-phosphate pyrophosphokinase: prps1a (123999922).
* 1-(5'-Phosphoribosyl)-5-amino-4-imidazolecarboxamide <=> 5-Amino-4-imidazolecarboxyamide. 1-(5'-Phosphoribosyl)-5-amino-4-imidazolecarboxamide + Diphosphate <=> 5-Amino-4-imidazolecarboxyamide + 5-Phospho-alpha-D-ribose 1-diphosphate (R04378, EC 2.4.2.7). Catalysed by adenine phosphoribosyltransferase: 124035822.
* Adenine <=> Deoxyadenosine. Deoxyadenosine + Orthophosphate <=> Adenine + 2-Deoxy-D-ribose 1-phosphate (R02557, EC 2.4.2.1). Catalysed by purine-nucleoside phosphorylase: pnp4a, 124014340.
* Deoxyadenosine => dAMP. ATP + Deoxyadenosine <=> ADP + dAMP (R02089, EC 2.7.1.76). Catalysed by deoxycitidine/deoxyadenosine/deoxyguanosine kinase: zgc:110540 (124014515), dck (124047935).
* dAMP <=> dADP. ATP + dAMP <=> ADP + dADP (R01547, EC 2.7.4.3). Catalysed by adenylate kinase: ak8, 124043607, 124048939; adenylate kinase: ak6; adenylate/nucleoside-diphosphate kinase: ak9.
* dAMP <=> Deoxyadenosine. dAMP + H2O <=> Deoxyadenosine + Orthophosphate (R02088, EC 3.1.3.5, 3.1.3.89). Catalysed by 5'-nucleotidase: 123990911, 123995373, 124002313, 124003205, 124007111, 124009754, 124012283, 124015450, 124034943, nt5c2a, 124045242, 124048217, 124048861; 5'-deoxynucleotidase: hddc2 (123995053); 5'-nucleotidase: 123990639, nt5e, 124001911.
* Deoxyadenosine => Deoxyinosine. Deoxyadenosine + H2O <=> Deoxyinosine + Ammonia (R02556, EC 3.5.4.4). Catalysed by adenosine deaminase CECR1: ada2b, 124034500.
* Deoxyinosine <=> Hypoxanthine. Deoxyinosine + Orthophosphate <=> Hypoxanthine + 2-Deoxy-D-ribose 1-phosphate (R02748, EC 2.4.2.1). Catalysed by purine-nucleoside phosphorylase: pnp4a, 124014340.
* Adenine => 8-Hydroxyadenine. Adenine + NAD+ + H2O <=> 8-Hydroxyadenine + NADH + H+ (R12987, EC 1.17.1.4). Catalysed by xanthine dehydrogenase/oxidase: xdh.
* 8-Hydroxyadenine => 2,8-Dihydroxyadenine. 8-Hydroxyadenine + NAD+ + H2O <=> 2,8-Dihydroxyadenine + NADH + H+ (R12988, EC 1.17.1.4). Catalysed by xanthine dehydrogenase/oxidase: xdh.
* 8-Hydroxyadenine => 2,8-Dihydroxyadenine. 8-Hydroxyadenine + H2O + Oxygen <=> 2,8-Dihydroxyadenine + Hydrogen peroxide (R12990, EC 1.17.3.2). Catalysed by xanthine dehydrogenase/oxidase: xdh.
* Adenine => 8-Hydroxyadenine. Adenine + H2O + Oxygen <=> 8-Hydroxyadenine + Hydrogen peroxide (R12989, EC 1.17.3.2). Catalysed by xanthine dehydrogenase/oxidase: xdh.
* AMP <=> Adenine. AMP + Diphosphate <=> Adenine + 5-Phospho-alpha-D-ribose 1-diphosphate (R00190, EC 2.4.2.7). Catalysed by adenine phosphoribosyltransferase: 124035822.
* Adenosine <=> AMP. ATP + Adenosine <=> ADP + AMP (R00185, EC 2.7.1.20). Catalysed by adenosine kinase: 124048076.
* Adenosine <=> Adenine. Adenosine + Orthophosphate <=> Adenine + alpha-D-Ribose 1-phosphate (R01561, EC 2.4.2.1). Catalysed by purine-nucleoside phosphorylase: pnp4a, 124014340; purine-nucleoside/S-methyl-5'-thioadenosine phosphorylase / adenosine deaminase: lacc1.
* Xanthosine 5'-phosphate => Xanthosine. Xanthosine 5'-phosphate + H2O <=> Xanthosine + Orthophosphate (R02719, EC 3.1.3.5). Catalysed by 5'-nucleotidase: 123990911, 123995373, 124002313, 124003205, 124007111, 124009754, 124012283, 124015450, 124034943, nt5c2a, 124045242, 124048217, 124048861; 5'-nucleotidase: 123990639, nt5e, 124001911.
* Xanthosine <=> Xanthine. Xanthosine + Orthophosphate <=> Xanthine + alpha-D-Ribose 1-phosphate (R02297, EC 2.4.2.1). Catalysed by purine-nucleoside phosphorylase: pnp4a, 124014340.
* ADP => AMP. ADP + H2O <=> AMP + Orthophosphate (R00122, EC 3.6.1.5). Catalysed by apyrase: 123996322, 124003949, 124004671, entpd1 (124020949), 124029701.
* P1,P4-Bis(5'-adenosyl)tetraphosphate => ATP. P1,P4-Bis(5'-adenosyl)tetraphosphate + H2O <=> ATP + AMP (R00184, EC 3.6.1.17). Catalysed by bis(5'-nucleosidyl)-tetraphosphatase: nudt2 (124027662).
* ATP => ADP. ATP + H2O <=> ADP + Orthophosphate (R00086, EC 3.6.1.15, 3.6.1.5). Catalysed by apyrase: 123996322, 124003949, 124004671, entpd1, 124029701; nucleoside-triphosphatase: ntpcr (124048027).
* ATP => AMP. ATP + H2O <=> AMP + Diphosphate (R00087, EC 3.6.1.9). Catalysed by ectonucleotide pyrophosphatase/phosphodiesterase family member 1/3: enpp1 (123990584), 123994859, 124012803.
* ATP => 3',5'-Cyclic AMP. ATP <=> 3',5'-Cyclic AMP + Diphosphate (R00089, EC 4.6.1.1). Catalysed by adenylate cyclase 1: adcy1a (123997178), 124010162, 124041773; adenylate cyclase 2: 124027005, adcy2b (124043321); adenylate cyclase 3: 123995167, 123997492, 124005714; adenylate cyclase 5: 124017844, adcy5 (124043989); adenylate cyclase 6: adcy6a (124031731), 124032309, 124046119; adenylate cyclase 7: 124033586, 124035566; adenylate cyclase 8: adcy8 (124009784), si:ch211-132f19.7 (124045363); adenylate cyclase 9: 123999196, adcy9a (124016520); adenylate cyclase 10: 124008772.
* 3',5'-Cyclic AMP => AMP. 3',5'-Cyclic AMP + H2O <=> AMP (R00191, EC 3.1.4.17, 3.1.4.53). Catalysed by cAMP-specific phosphodiesterase 4: pde4ba (123996661), 123998083, 124010099, 124010232, 124017789; dual 3',5'-cyclic-AMP and -GMP phosphodiesterase 11: 124028299; high affinity cAMP-specific 3',5'-cyclic phosphodiesterase 7: 123991325; high affinity cAMP-specific and IBMX-insensitive 3',5'-cyclic phosphodiesterase 8: pde8b (124007208), 124049083; cAMP and cAMP-inhibited cGMP 3',5'-cyclic phosphodiesterase 10: 124039064; cGMP-inhibited 3',5'-cyclic phosphodiesterase A: pde3a (123994620).
* GDP => GMP. GDP + H2O <=> GMP + Orthophosphate (R00328, EC 3.6.1.5, 3.6.1.6). Catalysed by apyrase: 123996322, 124003949, 124004671, entpd1, 124029701; ectonucleoside triphosphate diphosphohydrolase 5/6: 123990984, 123995296, 124002295, 124038192, entpd5a (124045270); soluble calcium-activated nucleotidase 1: 124020825, 124026058; ectonucleoside triphosphate diphosphohydrolase 4: 124034342, 124034915.
* dGTP => dGMP. dGTP + H2O <=> dGMP + Diphosphate (R01855, EC 3.6.1.-). Catalysed by XTP/dITP diphosphohydrolase: itpa (124037087).
* dGMP <=> Deoxyguanosine. dGMP + H2O <=> Deoxyguanosine + Orthophosphate (R01968, EC 3.1.3.5, 3.1.3.89). Catalysed by 5'-nucleotidase: 123990911, 123995373, 124002313, 124003205, 124007111, 124009754, 124012283, 124015450, 124034943, nt5c2a, 124045242, 124048217, 124048861; 5'-deoxynucleotidase: hddc2; 5'-nucleotidase: 123990639, nt5e, 124001911.
* Deoxyguanosine <=> dGMP. ATP + Deoxyguanosine <=> ADP + dGMP (R01967, EC 2.7.1.113). Catalysed by deoxycitidine/deoxyadenosine/deoxyguanosine kinase: zgc:110540, dck; deoxyguanosine kinase: dguok (124036357).
* N6-Succino-2-amino-2'-deoxyadenylate => dZMP. N6-Succino-2-amino-2'-deoxyadenylate <=> dZMP + Fumarate (R12851, EC 4.3.2.2). Catalysed by adenylosuccinate lyase: 124000351, 124015487.
* dZDP => dZTP. dZDP + ATP <=> dZTP + ADP (R12853, EC 2.7.4.6). Catalysed by nucleoside-diphosphate kinase: nme6, nme7, 123998830, nme4, 124000280, 124003606, 124015258, nme2a, 124048119.
* Deoxyguanosine <=> Guanine. Deoxyguanosine + Orthophosphate <=> Guanine + 2-Deoxy-D-ribose 1-phosphate (R01969, EC 2.4.2.1). Catalysed by purine-nucleoside phosphorylase: pnp4a, 124014340.
* GTP => GDP. GTP + H2O <=> GDP + Orthophosphate (R00335, EC 3.6.1.5). Catalysed by apyrase: 123996322, 124003949, 124004671, entpd1, 124029701.
* GTP => GMP. GTP + H2O <=> GMP + Diphosphate (R00426, EC 3.6.1.9). Catalysed by ectonucleotide pyrophosphatase/phosphodiesterase family member 1/3: enpp1, 123994859, 124012803.
* Guanosine 3'-diphosphate 5'-triphosphate <=> Guanosine 3',5'-bis(diphosphate). Guanosine 3'-diphosphate 5'-triphosphate + H2O <=> Guanosine 3',5'-bis(diphosphate) + Orthophosphate (R03409, EC 3.6.1.11). Catalysed by exopolyphosphatase: 124028307, 124043489.
* GTP => 3',5'-Cyclic GMP. GTP <=> 3',5'-Cyclic GMP + Diphosphate (R00434, EC 4.6.1.1, 4.6.1.2). Catalysed by guanylate cyclase, other: 124018387; adenylate cyclase 1: adcy1a, 124010162, 124041773; adenylate cyclase 2: 124027005, adcy2b; adenylate cyclase 3: 123995167, 123997492, 124005714; adenylate cyclase 5: 124017844, adcy5; adenylate cyclase 6: adcy6a, 124032309, 124046119; adenylate cyclase 7: 124033586, 124035566; adenylate cyclase 8: adcy8, si:ch211-132f19.7; adenylate cyclase 9: 123999196, adcy9a; adenylate cyclase 10: 124008772; guanylate cyclase soluble subunit alpha: 123992555, 124001890, 124004703, 124013262; guanylate cyclase soluble subunit beta: 124001736, 124006412, gucy1b2 (124010715), gucy1b1 (124012728); heat-stable enterotoxin receptor: 124000310, 124016063, 124038528, 124040155; guanylate cyclase 2D/E: 123998652, 124009850; guanylate cyclase 2F: 123992613, 124004631, 124006797, gc2 (124008787); atrial natriuretic peptide receptor 1: 123997817, 124005504, 124013123, 124043472; atrial natriuretic peptide receptor 2: 123994957, 124007128, 124008824, 124048988; guanylate cyclase 2G: gucy2g (124047640).
* 3',5'-Cyclic GMP => GMP. 3',5'-Cyclic GMP + H2O <=> GMP (R01234, EC 3.1.4.17, 3.1.4.35). Catalysed by rod cGMP-specific 3',5'-cyclic phosphodiesterase subunit alpha: 124010430; dual 3',5'-cyclic-AMP and -GMP phosphodiesterase 11: 124028299; high affinity cGMP-specific 3',5'-cyclic phosphodiesterase 9: 123992327, pde9ab (123994882), 124005868, si:dkey-219c10.4 (124042938), 124043458, 124044265; cGMP-specific 3',5'-cyclic phosphodiesterase: pde5ab (124008071), 124013867; cAMP and cAMP-inhibited cGMP 3',5'-cyclic phosphodiesterase 10: 124039064; cGMP-inhibited 3',5'-cyclic phosphodiesterase A: pde3a.
* GTP => P1,P4-Bis(5'-guanosyl) tetraphosphate. P1,P4-Bis(5'-guanosyl) tetraphosphate + H2O <=> GTP + GMP (R01232, EC 3.6.1.17). Catalysed by bis(5'-nucleosidyl)-tetraphosphatase: nudt2.
* P1,P3-Bis(5'-adenosyl) triphosphate => ADP. P1,P3-Bis(5'-adenosyl) triphosphate + H2O <=> ADP + AMP (R00187, EC 3.6.1.29). Catalysed by bis(5'-adenosyl)-triphosphatase: fhit (124003654); ectonucleotide pyrophosphatase/phosphodiesterase family member 4: enpp4 (124001158).
* ITP => IDP. ITP + H2O <=> IDP + Orthophosphate (R00719, EC 3.6.1.5). Catalysed by apyrase: 123996322, 124003949, 124004671, entpd1, 124029701.
* IDP <=> ITP. ATP + IDP <=> ADP + ITP (R00722, EC 2.7.4.6). Catalysed by nucleoside-diphosphate kinase: nme6, nme7, 123998830, nme4, 124000280, 124003606, 124015258, nme2a, 124048119; adenylate/nucleoside-diphosphate kinase: ak9.
* ITP => IMP. ITP + H2O <=> IMP + Diphosphate (R00720, EC 3.6.1.66). Catalysed by XTP/dITP diphosphohydrolase: itpa.
* IDP => IMP. IDP + H2O <=> IMP + Orthophosphate (R00961, EC 3.6.1.5, 3.6.1.6, 3.6.1.64). Catalysed by apyrase: 123996322, 124003949, 124004671, entpd1, 124029701; ectonucleoside triphosphate diphosphohydrolase 5/6: 123990984, 123995296, 124002295, 124038192, entpd5a; soluble calcium-activated nucleotidase 1: 124020825, 124026058; ectonucleoside triphosphate diphosphohydrolase 4: 124034342, 124034915; U8 snoRNA-decapping enzyme: zgc:103759 (124043699).
* ADP-ribose => D-Ribose 5-phosphate. ADP-ribose + H2O <=> AMP + D-Ribose 5-phosphate (R01054, EC 3.6.1.13, 3.6.1.53). Catalysed by manganese-dependent ADP-ribose/CDP-alcohol diphosphatase: adprm (124040121); ADP-ribose diphosphatase: 124000781.
* alpha-D-Ribose 1-phosphate <=> D-Ribose 5-phosphate (R01057, EC 5.4.2.2, 5.4.2.7). Catalysed by phosphoglucomutase: pgm1 (123996648), 124009882, 124038024; phosphoglucomutase / phosphopentomutase: 124028730.
* P1,P4-Bis(5'-xanthosyl) tetraphosphate => XTP. P1,P4-Bis(5'-xanthosyl) tetraphosphate + H2O <=> XTP + Xanthosine 5'-phosphate (R02805, EC 3.6.1.17). Catalysed by bis(5'-nucleosidyl)-tetraphosphatase: nudt2.
* XTP => Xanthosine 5'-phosphate. XTP + H2O <=> Xanthosine 5'-phosphate + Diphosphate (R02720, EC 3.6.1.66). Catalysed by XTP/dITP diphosphohydrolase: itpa.
* dIDP <=> dITP. ATP + dIDP <=> ADP + dITP (R03530, EC 2.7.4.6). Catalysed by nucleoside-diphosphate kinase: nme6, nme7, 123998830, nme4, 124000280, 124003606, 124015258, nme2a, 124048119; adenylate/nucleoside-diphosphate kinase: ak9.
* dITP => 2'-Deoxyinosine 5'-phosphate. dITP + H2O <=> 2'-Deoxyinosine 5'-phosphate + Diphosphate (R03531, EC 3.6.1.66). Catalysed by XTP/dITP diphosphohydrolase: itpa.
* dIDP => 2'-Deoxyinosine 5'-phosphate. dIDP + H2O <=> 2'-Deoxyinosine 5'-phosphate + Orthophosphate (R10235, EC 3.6.1.64). Catalysed by U8 snoRNA-decapping enzyme: zgc:103759.
* Sulfate => Adenylyl sulfate. ATP + Sulfate <=> Diphosphate + Adenylyl sulfate (R00529, EC 2.7.7.4). Catalysed by 3'-phosphoadenosine 5'-phosphosulfate synthase: 124002281, 124025741, 124041253, papss2b (124048155).
* Adenylyl sulfate => 3'-Phosphoadenylyl sulfate. ATP + Adenylyl sulfate <=> ADP + 3'-Phosphoadenylyl sulfate (R00509, EC 2.7.1.25). Catalysed by 3'-phosphoadenosine 5'-phosphosulfate synthase: 124002281, 124025741, 124041253, papss2b.

## Modules complete in this genome
* De novo purine biosynthesis, PRPP + glutamine => IMP (M00048)
* Adenine ribonucleotide biosynthesis, IMP => ADP,ATP (M00049)
* Deoxyribonucleotide biosynthesis, ADP/GDP/CDP/UDP => dATP/dGTP/dCTP/dUTP (M00053)
* PRPP biosynthesis, ribose-5P => PRPP (M00005)
* Purine degradation, xanthine => urea (M00546)
* Adenine ribonucleotide degradation, AMP => Urate (M00958)
